A KEGG organism pathway
Organism: Rissa tridactyla (black-legged kittiwake) (Eukaryotes > Animals > Birds > other Neoaves)
Projected from a reference pathway through KEGG orthologs, so not all of it need apply to this organism.

Reaction sequence 1
1) D-Mannose => D-Mannose 6-phosphate. ATP + D-Mannose <=> ADP + D-Mannose 6-phosphate (R01326, EC 2.7.1.1). Catalysed by hexokinase: HK2 (128900112), 128910809, 128910810, HK3 (128916318).
2) D-Mannose 6-phosphate <=> D-Mannose 1-phosphate (R01818, EC 5.4.2.8). Catalysed by phosphomannomutase: PMM1 (128905455), PMM2 (128914306).
3) D-Mannose 1-phosphate => GDP-mannose. GTP + D-Mannose 1-phosphate <=> Diphosphate + GDP-mannose (R00885, EC 2.7.7.13). Catalysed by mannose-1-phosphate guanylyltransferase: GMPPA (128913005), GMPPB (128915633).

Reaction sequence 2
1) GDP-mannose => GDP-4-dehydro-6-deoxy-D-mannose. GDP-mannose <=> GDP-4-dehydro-6-deoxy-D-mannose + H2O (R00888, EC 4.2.1.47). Catalysed by GDPmannose 4,6-dehydratase: GMDS (128905010).
2) GDP-4-dehydro-6-deoxy-D-mannose => GDP-L-fucose. GDP-L-fucose + NADP+ <=> GDP-4-dehydro-6-deoxy-D-mannose + NADPH + H+ (R05692, EC 1.1.1.271). Catalysed by GDP-L-fucose synthase: GFUS (128905778).

Further reactions
D-Fructose 6-phosphate <=> D-Mannose 6-phosphate. D-Mannose 6-phosphate <=> D-Fructose 6-phosphate (R00772, EC 5.3.1.8). Catalysed by mannose-6-phosphate isomerase: MPI (128914884).
D-Fructose => D-Fructose 6-phosphate. ATP + D-Fructose <=> ADP + D-Fructose 6-phosphate (R00760, EC 2.7.1.1). Catalysed by hexokinase: HK2, 128910809, 128910810, HK3.
D-Fructose 6-phosphate => D-Fructose 1,6-bisphosphate. ATP + D-Fructose 6-phosphate <=> ADP + D-Fructose 1,6-bisphosphate (R00756, EC 2.7.1.11). Catalysed by 6-phosphofructokinase 1: PFKM (128901309), PFKP (128905705), PFKL (128911759).
D-Fructose 1,6-bisphosphate => D-Fructose 6-phosphate. D-Fructose 1,6-bisphosphate + H2O <=> D-Fructose 6-phosphate + Orthophosphate (R00762, EC 3.1.3.11). Catalysed by fructose-1,6-bisphosphatase I: 128902249, 128902250.
D-Fructose 1,6-bisphosphate <=> D-Glyceraldehyde 3-phosphate. D-Fructose 1,6-bisphosphate <=> Glycerone phosphate + D-Glyceraldehyde 3-phosphate (R01068, EC 4.1.2.13). Catalysed by fructose-bisphosphate aldolase, class I: ALDOB (128902412), ALDOC (128912917).
D-Glyceraldehyde 3-phosphate <=> Glycerone phosphate (R01015, EC 5.3.1.1). Catalysed by triosephosphate isomerase (TIM): TPI1 (128904223).
beta-D-Fructose 2,6-bisphosphate => D-Fructose 6-phosphate. beta-D-Fructose 2,6-bisphosphate + H2O <=> D-Fructose 6-phosphate + Orthophosphate (R00763, EC 3.1.3.46). Catalysed by 6-phosphofructo-2-kinase / fructose-2,6-biphosphatase 3: PFKFB3 (128912350); fructose-2,6-bisphosphatase: TIGAR (128902665); 6-phosphofructo-2-kinase / fructose-2,6-biphosphatase 2: PFKFB2 (128900176); 6-phosphofructo-2-kinase / fructose-2,6-biphosphatase 4: 128915648.
D-Fructose => D-Fructose 1-phosphate. ATP + D-Fructose <=> ADP + D-Fructose 1-phosphate (R00866, EC 2.7.1.3). Catalysed by ketohexokinase: KHK (128907068).
D-Fructose 1-phosphate <=> Glycerone phosphate + D-Glyceraldehyde (R02568, EC 4.1.2.13). Catalysed by fructose-bisphosphate aldolase, class I: ALDOB, ALDOC.
D-Glyceraldehyde => D-Glyceraldehyde 3-phosphate. ATP + D-Glyceraldehyde <=> ADP + D-Glyceraldehyde 3-phosphate (R01059, EC 2.7.1.28). Catalysed by triose/dihydroxyacetone kinase / FAD-AMP lyase (cyclizing): TKFC (128909622).
beta-D-Fructose 2,6-bisphosphate => beta-D-Fructose 6-phosphate. beta-D-Fructose 2,6-bisphosphate + H2O <=> beta-D-Fructose 6-phosphate + Orthophosphate (R02731, EC 3.1.3.46). Catalysed by 6-phosphofructo-2-kinase / fructose-2,6-biphosphatase 3: PFKFB3; fructose-2,6-bisphosphatase: TIGAR.
D-Sorbitol <=> D-Fructose. D-Sorbitol + NAD+ <=> D-Fructose + NADH + H+ (R00875, EC 1.1.1.14). Catalysed by L-iditol 2-dehydrogenase: SORD (128915176).
D-Sorbitol <=> alpha-D-Glucose. D-Sorbitol + NADP+ <=> alpha-D-Glucose + NADPH + H+ (R01787, EC 1.1.1.21). Catalysed by aldehyde reductase: 128907529, 128908482, 128908485, 128908490.
L-Fucose => L-Fucose 1-phosphate. ATP + L-Fucose <=> ADP + L-Fucose 1-phosphate (R03161, EC 2.7.1.52). Catalysed by fucokinase: FCSK (128908551).
L-Fucose 1-phosphate <=> GDP-L-fucose. GTP + L-Fucose 1-phosphate <=> Diphosphate + GDP-L-fucose (R01951, EC 2.7.7.30). Catalysed by fucose-1-phosphate guanylyltransferase: FPGT (128914158).
L-Fuconate => 2-Dehydro-3-deoxy-L-fuconate. L-Fuconate <=> 2-Dehydro-3-deoxy-L-fuconate + H2O (R03688, EC 4.2.1.68). Catalysed by L-fuconate dehydratase: ENOSF1 (128904819).

The pathway described above: Fructose and mannose metabolism - Rissa tridactyla (black-legged kittiwake)
KEGG pathway rtd00051
Class: Metabolism > Carbohydrate metabolism

Modules complete in this genome
GDP-L-Fuc biosynthesis, GDP-Man => GDP-L-Fuc (M01016)
GDP-Man biosynthesis, Man => GDP-Man (M01015)
GDP-Man biosynthesis, Fru-6P => GDP-Man (M01000)
